Transport, Outer Membrane Porin in Mycoplasma ovipneumoniae NM2010
Subsystem of EMBL GEMs Mycoplasma ovipneumoniae NM2010, a genome-scale metabolic model of Mycoplasma ovipneumoniae NM2010. It holds 13 reactions.
The model file names no subsystems; reactions are grouped by the subsystem or pathway that their identifiers have in BiGG, VMH, KEGG or MetaCyc, so a group may be only a fragment of its pathway.

1. L-ascorbate transport via diffusion (extracellular to periplasm) (ASCBtex)
   L-Ascorbate [extracellular space] <-> L-Ascorbate [periplasm]

2. Iron (II) transport via diffusion (extracellular to periplasm) (FE2tex)
   Fe2+ [extracellular space] <-> Fe2+ [periplasm]

3. Glycero-3-phosphoethanolamine transport via diffusion (extracellular to periplasm) (G3PEtex)
   Sn-Glycero-3-phosphoethanolamine [extracellular space] <-> Sn-Glycero-3-phosphoethanolamine [periplasm]

4. Glycerophoglycerol transport via diffusion (extracellular to periplasm) (G3PGtex)
   Glycerophosphoglycerol [extracellular space] <-> Glycerophosphoglycerol [periplasm]

5. H2O transport via diffusion (extracellular to periplasm) (H2Otex)
   H2O [extracellular space] <-> H2O [periplasm]
   Genes: none (spontaneous)

6. Magnesium (Mg+2) transport via diffusion (extracellular to periplasm) (MG2tex)
   Magnesium [extracellular space] <-> Magnesium [periplasm]

7. Ammonia transport via diffusion (extracellular to periplasm) (NH4tex)
   Ammonium [extracellular space] <-> Ammonium [periplasm]
   Genes: none (spontaneous)

8. NMN transport via diffusion (extracellular to periplasm) (NMNtex)
   NMN [extracellular space] <-> NMN [periplasm]

9. Phosphate transport via diffusion (extracellular to periplasm) (PItex)
   Phosphate [extracellular space] <-> Phosphate [periplasm]

10. L-Prolinylglycine transport via diffusion (extracellular to periplasm) (PROGLYtex)
   L-Prolinylglycine [extracellular space] <-> L-Prolinylglycine [periplasm]

11. Ribose transport via diffusion (extracellular to periplasm) (RIBtex)
   D-Ribose [extracellular space] <-> D-Ribose [periplasm]

12. L-tryptophan transport via diffusion (extracellular to periplasm) (TRPtex)
   L-Tryptophan [extracellular space] <-> L-Tryptophan [periplasm]

13. Urea transport via diffusion (extracellular to periplasm) (UREAtex)
   Urea [extracellular space] <-> Urea [periplasm]